L-tryptophan biosynthesis in Thermochaetoides thermophila DSM 1495

Class: Amino-acid biosynthesis. Proteins placed by automatic annotation (unreviewed entries).

Sub-pathway: L-tryptophan from chorismate
Step 4 of 5: indole-3-glycerol-phosphate synthase (EC 4.1.1.48); phosphoribosylanthranilate isomerase (EC 5.3.1.24); anthranilate synthase (EC 4.1.3.27). Genes: CTHT_0070860 (G0SFH6)
  1-(2-carboxyphenylamino)-1-deoxy-D-ribulose 5-phosphate + H(+) = (1S,2R)-1-C-(indol-3-yl)glycerol 3-phosphate + CO2 + H2O [RHEA:23476]
  N-(5-phospho-beta-D-ribosyl)anthranilate = 1-(2-carboxyphenylamino)-1-deoxy-D-ribulose 5-phosphate [RHEA:21540]
  chorismate + L-glutamine = anthranilate + pyruvate + L-glutamate + H(+) [RHEA:21732]
Step 5 of 5: tryptophan synthase (EC 4.2.1.20). Genes: CTHT_0000630 (G0RYU7)
  (1S,2R)-1-C-(indol-3-yl)glycerol 3-phosphate + L-serine = D-glyceraldehyde 3-phosphate + L-tryptophan + H2O [RHEA:10532]
